Thiamine diphosphate biosynthesis in Flammeovirga agarivorans

Class: Cofactor biosynthesis. Proteins placed by automatic annotation (unreviewed entries).

Sub-pathway: thiamine phosphate from 4-amino-2-methyl-5-diphosphomethylpyrimidine and 4-methyl-5-(2-phosphoethyl)-thiazole
Step 1 of 1: thiamine phosphate synthase (EC 2.5.1.3). Genes: thiE (HGP29_18185, A0A7X8SMV8)
  2-[(2R,5Z)-2-carboxy-4-methylthiazol-5(2H)-ylidene]ethyl phosphate + 4-amino-2-methyl-5-(diphosphooxymethyl)pyrimidine + 2 H(+) = thiamine phosphate + CO2 + diphosphate [RHEA:47844]
  2-(2-carboxy-4-methylthiazol-5-yl)ethyl phosphate + 4-amino-2-methyl-5-(diphosphooxymethyl)pyrimidine + 2 H(+) = thiamine phosphate + CO2 + diphosphate [RHEA:47848]
  4-methyl-5-(2-phosphooxyethyl)-thiazole + 4-amino-2-methyl-5-(diphosphooxymethyl)pyrimidine + H(+) = thiamine phosphate + diphosphate [RHEA:22328]

Sub-pathway: thiamine diphosphate from thiamine phosphate
Step 1 of 1: thiamine-phosphate kinase (EC 2.7.4.16). Genes: thiL (HGP29_14155, A0A7X8XWK6)
  thiamine phosphate + ATP = thiamine diphosphate + ADP [RHEA:15913]

Not placed at a step:
Member: phosphomethylpyrimidine synthase (EC 4.1.99.17). Genes: thiC (HGP29_18200, A0A7X8XXE5)
  5-amino-1-(5-phospho-beta-D-ribosyl)imidazole + S-adenosyl-L-methionine = 4-amino-2-methyl-5-(phosphooxymethyl)pyrimidine + CO + 5'-deoxyadenosine + formate + L-methionine + 3 H(+) [RHEA:24840]
Member: thiazole synthase (EC 2.8.1.10). Genes: thiG (HGP29_18180, A0A7X8SMZ0)
  [ThiS sulfur-carrier protein]-C-terminal-Gly-aminoethanethioate + 2-iminoacetate + 1-deoxy-D-xylulose 5-phosphate = [ThiS sulfur-carrier protein]-C-terminal Gly-Gly + 2-[(2R,5Z)-2-carboxy-4-methylthiazol-5(2H)-ylidene]ethyl phosphate + 2 H2O + H(+) [RHEA:26297]
Member: aminopyrimidine aminohydrolase (EC 3.5.99.2). Genes: tenA (HGP29_21305, A0A7X8XY08)
  4-amino-5-aminomethyl-2-methylpyrimidine + H2O = 4-amino-5-hydroxymethyl-2-methylpyrimidine + NH4(+) [RHEA:31799]
  thiamine + H2O = 5-(2-hydroxyethyl)-4-methylthiazole + 4-amino-5-hydroxymethyl-2-methylpyrimidine + H(+) [RHEA:17509]
